A KEGG organism pathway
Organism: Naegleria gruberi (Eukaryotes > Protists > Heterolobosea > Tetramitia)
Derived from the reference map by orthology, which does not show that the pathway is active here.

Genes
  NAEGRDRAFT_31420: hypothetical protein [K03217]
  NAEGRDRAFT_70769: hypothetical protein [K03217]
  NAEGRDRAFT_55889: hypothetical protein [K03106; EC 3.6.5.4]
  NAEGRDRAFT_72707: hypothetical protein [K03106; EC 3.6.5.4]
  NAEGRDRAFT_82968: sec61-like protein [K10956]
  NAEGRDRAFT_30761: hypothetical protein [K09490; EC 5.6.1.10]
  NAEGRDRAFT_71097: hypothetical protein [K09490; EC 5.6.1.10]
  NAEGRDRAFT_83071: heat shock protein 70 [K09490; EC 5.6.1.10]
  NAEGRDRAFT_83309: hypothetical protein [K09490; EC 5.6.1.10]
  NAEGRDRAFT_31606: hypothetical protein [K03109]
  NAEGRDRAFT_61613: hypothetical protein [K03104]
  NAEGRDRAFT_65515: hypothetical protein [K03108]
  NAEGRDRAFT_57981: hypothetical protein [K03107]
  NAEGRDRAFT_5386: hypothetical protein [K03105]
  NAEGRDRAFT_81949: signal recognition particle receptor alpha subunit family protein [K13431]
  NAEGRDRAFT_63910: hypothetical protein [K12272]
  NAEGRDRAFT_71664: hypothetical protein [K01551; EC 7.3.2.7, 7.3.-.-]
  NAEGRDRAFT_73437: hypothetical protein [K23387]
  NAEGRDRAFT_57184: TPR domain-containing protein [K16365]
  NAEGRDRAFT_67184: hypothetical protein [K12947; EC 3.4.-.-]
  NAEGRDRAFT_64781: probable microsomal signal peptidase 22kDa subunit [K12948; EC 3.4.-.-]
  NAEGRDRAFT_29338: hypothetical protein [K13280; EC 3.4.21.89]
  NAEGRDRAFT_72354: hypothetical protein [K13280; EC 3.4.21.89]
  NAEGRDRAFT_61430: hypothetical protein [K09648; EC 3.4.21.-]

The pathway described above: Protein export - Naegleria gruberi
KEGG pathway ngr03060
Class: Genetic Information Processing > Folding, sorting and degradation

The protein export is the active transport of proteins from the cytoplasm to the exterior of the cell, or to the periplasmic compartment in Gram-negative bacteria. The sec dependent pathway is the general protein export system that transports newly synthesized proteins into or across the cell membrane. The translocation channel is formed from a conserved trimeric membrane protein complex, called the Sec61/SecY complex. The twin-arginine translocation (Tat) pathway is another protein transport system that transports folded proteins in bacteria, archaea, and chloroplasts. Many Tat systems comprise three functionally different membrane proteins, TatA, TatB, and TatC, but TatA and TatE seem to have overlapping functions, with TatA having by far the more important role.
